# Plant hormone signal transduction - Capsicum annuum (peppers)
KEGG pathway cann04075
Organism: Capsicum annuum (peppers) (Eukaryotes > Plants > Eudicots > Nightshade family)
The steps and any description are KEGG's general ones. This genome's genes are matched to them by orthology.
Class: Environmental Information Processing > Signal transduction

Interactions and regulation (reference wiring, genes placed by orthology)
- Indole-3-acetate is linked to 107863980 [TIR1] group (107863980 [TIR1], 107875214 [TIR1], 107873700 [TIR1], 107859475 [TIR1]) and the complex of 107842719 [TMK] group (107842719 [TMK], 107844641 [TMK], 107864344 [TMK], 107846389 [TMK], 107851024 [TMK], 107875681 [TMK], 107850702 [TMK], 107840346 [TMK]) + 107875246 [ABP] (relation type not given).
- 107863980 [TIR1] group inhibits 107861842 [IAA] group (107861842 [IAA], 107861852 [IAA], 107861853 [IAA], 107861786 [IAA], 107877747 [IAA], 107872843 [IAA], 107863844 [IAA], 107867327 [IAA], 107874815 [IAA], 107875190 [IAA], 107873139 [IAA], 107860977 [IAA], 107864576 [IAA], 107864636 [IAA], 107864637 [IAA], 107839415 [IAA], 107841020 [IAA], 107842523 [IAA], 107856726 [IAA], 107874569 [IAA], 124890101 [IAA], 124899214 [IAA]) by ubiquitination.
- 107861842 [IAA] group dissociates from 107851954 [ARF] group (107851954 [ARF], 107878007 [ARF], 107839300 [ARF], 107864089 [ARF], 107859326 [ARF], 107866931 [ARF], 107839829 [ARF], 107853231 [ARF], 107856233 [ARF], 107867903 [ARF], 107848100 [ARF], 107843081 [ARF], 107868273 [ARF], 107847819 [ARF], 107862124 [ARF]).
- 107851954 [ARF] group induces expression of 107861842 [IAA] group, 107877307 [GH3] group (107877307 [GH3], 107860228 [GH3], 107878285 [GH3], 107878728 [GH3], 107843837 [GH3], 107840207 [GH3], 107844089 [GH3], 107845611 [GH3], 107860970 [GH3], 107844929 [GH3], 107844673 [GH3]) and 107843103 [SAUR] group (107843103 [SAUR], 107852624 [SAUR], 107854118 [SAUR], 107877103 [SAUR], 107855540 [SAUR], 107857408 [SAUR], 107861318 [SAUR], 107866472 [SAUR], 107869396 [SAUR], 107869397 [SAUR], 107864693 [SAUR], 107841710 [SAUR], 107857232 [SAUR], 107840503 [SAUR], 107875811 [SAUR], 107877442 [SAUR], 107849922 [SAUR], 107874961 [SAUR], 107844614 [SAUR], 107855555 [SAUR], 107840505 [SAUR], 107840506 [SAUR], 107840507 [SAUR], 107840516 [SAUR], 107847145 [SAUR], 107842143 [SAUR], 107848894 [SAUR], 107880011 [SAUR], 107880015 [SAUR], 107880029 [SAUR], 107840499 [SAUR], 107880012 [SAUR], 124885468 [SAUR], 124886513 [SAUR], 124893810 [SAUR], 124893957 [SAUR], 107869800 [SAUR], 124895878 [SAUR], 107855553 [SAUR], 124889391 [SAUR], 124888461 [SAUR], 124896833 [SAUR], 107879557 [SAUR], 124886511 [SAUR]).
- 107842719 [TMK] group activates 107877668 [PMA1] group (107877668 [PMA1], 107860525 [PMA1], 107862484 [PMA1], 107875939 [PMA1], 107853095 [PMA1], 107867809 [PMA1], 107877967 [PMA1], 107862007 [PMA1], 107840811 [PMA1]), 107861842 [IAA] group and 107861622 [MKK4_5] by phosphorylation.
- 107842719 [TMK] group inhibits 107862570 [TAA1] group (107862570 [TAA1], 107857351 [TAA1], 107851600 [TAA1], 107846935 [TAA1], 107854124 [TAA1]) and 107855301 [PP2C] group (107855301 [PP2C], 107855965 [PP2C], 107865157 [PP2C], 107838983 [PP2C], 107877952 [PP2C], 107850611 [PP2C], 107871198 [PP2C], 107861707 [PP2C], 107875521 [PP2C]) by phosphorylation.
- 107861622 [MKK4_5] activates 107873437 [MPK3]/107847587 [MPK6]/107863616 [MPK6] by phosphorylation.
- Zeatin/N6-(Delta2-Isopentenyl)-adenine/Dihydrozeatin is linked to 107870540 [AHK2_3_4]/107878124 [AHK2_3_4]/107847554 [AHK2_3_4] (relation type not given).
- 107870540 [AHK2_3_4]/107878124 [AHK2_3_4]/107847554 [AHK2_3_4] activates 107861794 [AHP] group (107861794 [AHP], 107872576 [AHP], 107864720 [AHP], 107865849 [AHP], 107841840 [AHP], 107875243 [AHP], 107839518 [AHP], 107842089 [AHP]) by phosphorylation.
- 107861794 [AHP] group activates 107840814 [ARR-B] by phosphorylation.
- 107840814 [ARR-B] induces expression of 107869981 [ARR-A] group (107869981 [ARR-A], 107859144 [ARR-A], 107862455 [ARR-A], 107843874 [ARR-A], 107843885 [ARR-A], 107874996 [ARR-A], 107874997 [ARR-A], 107848380 [ARR-A]).
- Gibberellin A1/Gibberellin A4 is linked to 107863934 [GID1]/107839517 [GID1]/107873705 [GID1] (relation type not given).
- 107863934 [GID1]/107839517 [GID1]/107873705 [GID1] activates 107870479 [DELLA]/107861654 [DELLA].
- 107870479 [DELLA]/107861654 [DELLA] dissociates from 107878077 [PIF]/107839757 [PIF3].
- 107867191 [GID2] inhibits 107870479 [DELLA]/107861654 [DELLA] by ubiquitination.
- Abscisate is linked to 107839295 [PYL] group (107839295 [PYL], 107871127 [PYL], 107858118 [PYL], 107853624 [PYL], 107855316 [PYL], 107872884 [PYL], 107863146 [PYL], 107849724 [PYL], 107843441 [PYL], 107851395 [PYL], 124888049 [PYL]) (relation type not given).
- 107839295 [PYL] group inhibits 107855301 [PP2C] group.
- 107855301 [PP2C] group inhibits 107868580 [SNRK2] group (107868580 [SNRK2], 107853818 [SNRK2], 107860330 [SNRK2], 107867461 [SNRK2], 107874885 [SNRK2], 107840321 [SNRK2], 107839914 [SNRK2]) by dephosphorylation.
- 107868580 [SNRK2] group activates 107856113 [ABF] group (107856113 [ABF], 107854563 [ABF], 107856466 [ABF], 107867653 [ABF], 107844057 [ABF], 107840274 [ABF], 107867155 [ABF], 107839995 [ABF], 107875685 [ABF], 107860942 [ABF], 107861308 [ABF]).
- Ethylene is linked to 107852024 [ETR] group (107852024 [ETR], 107854752 [ETR], 107864062 [ETR], 107871359 [ETR], 107873245 [ETR], 107850689 [ETR], 107864606 [ETR], 107864610 [ETR]) (relation type not given).
- 107852024 [ETR] group activates 107843193 [CTR1]/107843417 [CTR1]/107843641 [CTR1].
- 107843193 [CTR1]/107843417 [CTR1]/107843641 [CTR1] indirectly inhibits 107861622 [MKK4_5].
- 107861622 [MKK4_5] activates 107847587 [MPK6]/107863616 [MPK6] by phosphorylation.
- 107847587 [MPK6]/107863616 [MPK6] indirectly activates 107843089 [EIN2].
- 107843089 [EIN2] activates 107852951 [EIN3] group (107852951 [EIN3], 107852411 [EIN3], 107874321 [EIN3], 107855732 [EIN3], 107849257 [EIN3], 107839377 [EIN3], 107875709 [EIN3], 107875710 [EIN3], 124890263 [EIN3]).
- 107852951 [EIN3] group activates 107872555 [ERF1] group (107872555 [ERF1], 107870958 [ERF1], 107855542 [ERF1], 107866619 [ERF1], 107866338 [ERF1], 107869903 [ERF1], 107849967 [ERF1], 107872267 [ERF1]).
- 107872845 [EBF1_2] group (107872845 [EBF1_2], 107855207 [EBF1_2], 107860374 [EBF1_2], 107840779 [EBF1_2]) inhibits 107852951 [EIN3] group by ubiquitination.
- Brassinolide is linked to 107850490 [BRI1] (relation type not given).
- The complex of 107850490 [BRI1] + 107840017 [BAK1] activates 107853277 [BSK] group (107853277 [BSK], 107866817 [BSK], 107844110 [BSK], 107850856 [BSK]) by phosphorylation.
- The complex of 107850490 [BRI1] + 107840017 [BAK1] dissociates from 107849576 [BKI1]/107867146 [BKI1].
- (-)-Jasmonoyl-L-isoleucine is linked to 107871102 [COI-1] (relation type not given).
- 107871102 [COI-1] inhibits 107879868 [JAZ] group (107879868 [JAZ], 107861681 [JAZ], 107876275 [JAZ], 107846940 [JAZ], 107877900 [JAZ], 107862213 [JAZ], 107840891 [JAZ], 107875968 [JAZ], 107870506 [JAZ], 107851770 [JAZ]) by ubiquitination.
- 107879868 [JAZ] group dissociates from 107850747 [MYC2]/107870881 [MYC2].
- 107859256 [ASK6_7_9]/107852422 [ASK6_7_9]/107878423 [ASK6_7_9] inhibits 107867043 [BZR1_2]/107857547 [BZR1_2]/107851323 [BZR1_2] by phosphorylation.
- 107867043 [BZR1_2]/107857547 [BZR1_2]/107851323 [BZR1_2] induces expression of 107860245 [CYCD3] group (107860245 [CYCD3], 107851691 [CYCD3], 107840237 [CYCD3], 107867184 [CYCD3], 107844597 [CYCD3]).
- Salicylate is linked to 107872237 [NPR1] group (107872237 [NPR1], 107858976 [NPR1], 107878032 [NPR1], 107845169 [NPR1], 107843865 [NPR1], 107877960 [NPR1]) (relation type not given).
- 107872237 [NPR1] group activates 107846806 [TGA] group (107846806 [TGA], 107855162 [TGA], 107853372 [TGA], 107870190 [TGA], 107843806 [TGA], 107843935 [TGA], 107843777 [TGA], 107867576 [TGA], 107875654 [TGA], 107848489 [TGA], 107851448 [TGA]).
- 107846806 [TGA] group induces expression of 107840154 [PR1] group (107840154 [PR1], 107840155 [PR1], 107842907 [PR1], 107879914 [PR1], 107879915 [PR1], 107879918 [PR1], 107879920 [PR1], 107879922 [PR1], 107879923 [PR1], 107879924 [PR1], 107879925 [PR1], 107879928 [PR1], 107842209 [PR1]).
- 107847110 [PSK] group (107847110 [PSK], 107845098 [PSK], 107860960 [PSK], 107861371 [PSK], 107874649 [PSK], 107872586 [PSK], 107843196 [PSK], 107861370 [PSK], 107879934 [PSK]) activates the complex of 107838744 [PSKR1]/107878646 [PSKR2] + 107840017 [BAK1] + 107852251 [CALM] group (107852251 [CALM], 107842961 [CALM], 107860522 [CALM], 107862845 [CALM], 107875655 [CALM], 107840074 [CALM], 107844051 [CALM], 107847082 [CALM], 107843452 [CALM], 107847660 [CALM], 107867989 [CALM]).
- 107838744 [PSKR1]/107878646 [PSKR2] activates 107868186 [CPK] group (107868186 [CPK], 107868306 [CPK], 107872785 [CPK], 107856315 [CPK], 107868023 [CPK], 107854540 [CPK], 107854555 [CPK], 107866845 [CPK], 107874145 [CPK], 107853817 [CPK], 107874931 [CPK], 107875429 [CPK], 107862485 [CPK], 107863939 [CPK], 107863643 [CPK], 107870305 [CPK], 107859878 [CPK], 107842692 [CPK], 107873402 [CPK], 107848005 [CPK], 107844061 [CPK], 107850656 [CPK], 107850672 [CPK], 107845820 [CPK], 107843919 [CPK], 107839378 [CPK], 107840661 [CPK], 107875749 [CPK], 107858467 [CPK], 107854315 [CPK], 107860320 [CPK], 107844004 [CPK], 107840315 [CPK], 107839328 [CPK], 107863055 [CPK]).
- 107838744 [PSKR1]/107878646 [PSKR2] activates 107877528 [CNGC17] via 3',5'-Cyclic GMP.
- 107868186 [CPK] group activates 107870135 [glnA] group (107870135 [glnA], 107870519 [glnA], 107870965 [glnA], 107841845 [glnA]) by phosphorylation.
- 107877528 [CNGC17] is linked to Potassium cation (relation type not given).
- 107877528 [CNGC17] activates 107852251 [CALM] group via Calcium cation.
- 107852251 [CALM] group activates 107854704 [YUCCA] group (107854704 [YUCCA], 107866587 [YUCCA], 107839093 [YUCCA], 107863974 [YUCCA], 107874575 [YUCCA], 107874836 [YUCCA], 107873630 [YUCCA]).
- The complex of 107838744 [PSKR1]/107878646 [PSKR2] + 107840017 [BAK1] binds 107877668 [PMA1] group.
- 107877668 [PMA1] group is linked to H+ (relation type not given).

Genes
- 107842765: auxin transporter-like protein 4 [K13946]
- 107840545: auxin transporter-like protein 5 [K13946]
- 107846008: auxin transporter-like protein 4 [K13946]
- 107867890: auxin transporter-like protein 3 isoform X1 [K13946]
- 107861842: auxin-responsive protein IAA27 [K14484]
- 107861852: auxin-responsive protein IAA1 [K14484]
- 107861853: auxin-induced protein AUX22 [K14484]
- 107861786: auxin-responsive protein IAA26 [K14484]
- 107877747: auxin-responsive protein IAA20 [K14484]
- 107872843: auxin-responsive protein IAA9 isoform X1 [K14484]
- 107863844: auxin-induced protein 22D [K14484]
- 107867327: auxin-responsive protein IAA8 [K14484]
- 107874815: auxin-induced protein 22C [K14484]
- 107875190: auxin-responsive protein IAA16 [K14484]
- 107873139: auxin-responsive protein IAA4 [K14484]
- 107860977: auxin-responsive protein IAA9-like [K14484]
- 107864576: auxin-responsive protein IAA13 [K14484]
- 107864636: auxin-responsive protein IAA14 [K14484]
- 107864637: auxin-responsive protein IAA4 [K14484]
- 107839415: auxin-responsive protein IAA16 [K14484]
- 107841020: auxin-responsive protein IAA16 isoform X2 [K14484]
- 107842523: auxin-responsive protein IAA13 [K14484]
- 107856726: auxin-responsive protein IAA32-like [K14484]
- 107874569: auxin-induced protein 22D [K14484]
- 124890101: auxin-responsive protein IAA20-like [K14484]
- 124899214: auxin-responsive protein IAA4-like [K14484]
- 107863980: protein TRANSPORT INHIBITOR RESPONSE 1 isoform X1 [K14485]
- 107875214: protein TRANSPORT INHIBITOR RESPONSE 1 [K14485]
- 107873700: protein TRANSPORT INHIBITOR RESPONSE 1 [K14485]
- 107859475: protein TRANSPORT INHIBITOR RESPONSE 1 [K14485]
- 107851954: auxin response factor 9 isoform X1 [K14486]
- 107878007: auxin response factor 19 isoform X1 [K14486]
- 107839300: auxin response factor 9 isoform X1 [K14486]
- 107864089: auxin response factor 9 isoform X1 [K14486]
- 107859326: auxin response factor 3 [K14486]
- 107866931: auxin response factor 5 [K14486]
- 107839829: auxin response factor 1 [K14486]
- 107853231: auxin response factor 8 [K14486]
- 107856233: auxin response factor 6 isoform X1 [K14486]
- 107867903: auxin response factor 17 [K14486]
- 107848100: auxin response factor 18 isoform X1 [K14486]
- 107843081: auxin response factor 18 isoform X1 [K14486]
- 107868273: auxin response factor 8 [K14486]
- 107847819: auxin response factor 4 [K14486]
- 107862124: auxin response factor 2A [K14486]
- 107877307: indole-3-acetic acid-amido synthetase GH3.10 [K14487]
- 107860228: probable indole-3-acetic acid-amido synthetase GH3.1 [K14487]
- 107878285: indole-3-acetic acid-amido synthetase GH3.6 [K14487]
- 107878728: indole-3-acetic acid-amido synthetase GH3.6 [K14487]
- 107843837: indole-3-acetic acid-amido synthetase GH3.5 [K14487]
- 107840207: probable indole-3-acetic acid-amido synthetase GH3.1 [K14487]
- 107844089: indole-3-acetic acid-amido synthetase GH3.6-like [K14487]
- 107845611: indole-3-acetic acid-amido synthetase GH3.10 [K14487]
- 107860970: probable indole-3-acetic acid-amido synthetase GH3.1 [K14487]
- 107844929: indole-3-acetic acid-amido synthetase GH3.6 [K14487]
- 107844673: indole-3-acetic acid-amido synthetase GH3.6-like isoform X1 [K14487]
- 107843103: auxin-responsive protein SAUR50 [K14488]
- 107852624: auxin-responsive protein SAUR36 [K14488]
- 107854118: uncharacterized protein LOC107854118 [K14488]
- 107877103: auxin-induced protein 10A5 [K14488]
- 107855540: auxin-induced protein 15A-like [K14488]
- 107857408: auxin-responsive protein SAUR36-like [K14488]
- 107861318: auxin-responsive protein SAUR50 [K14488]
- 107866472: auxin-responsive protein SAUR50-like [K14488]
- 107869396: auxin-responsive protein SAUR50 [K14488]
- 107869397: auxin-responsive protein SAUR50 [K14488]
- 107864693: uncharacterized protein LOC107864693 [K14488]
- 107841710: auxin-responsive protein SAUR50 [K14488]
- 107857232: auxin-responsive protein SAUR36 [K14488]
- 107840503: auxin-induced protein 15A-like [K14488]
- 107875811: auxin-responsive protein SAUR71 [K14488]
- 107877442: auxin-responsive protein SAUR71 [K14488]
- 107849922: auxin-responsive protein SAUR50-like [K14488]
- 107874961: auxin-responsive protein SAUR32 [K14488]
- 107844614: auxin-responsive protein SAUR71 [K14488]
- 107855555: auxin-responsive protein SAUR21-like [K14488]
- 107840505: auxin-induced protein 15A [K14488]
- 107840506: auxin-induced protein 15A [K14488]
- 107840507: auxin-induced protein 15A [K14488]
- 107840516: auxin-induced protein 15A [K14488]
- 107847145: auxin-responsive protein SAUR50 [K14488]
- 107842143: auxin-responsive protein SAUR71 [K14488]
- 107848894: indole-3-acetic acid-induced protein ARG7-like [K14488]
- 107880011: auxin-induced protein 10A5 [K14488]
- 107880015: auxin-responsive protein SAUR50-like [K14488]
- 107880029: auxin-induced protein 15A [K14488]
- 107840499: auxin-responsive protein SAUR50 [K14488]
- 107880012: auxin-responsive protein SAUR50 [K14488]
- 124885468: auxin-induced protein 15A-like [K14488]
- 124886513: auxin-induced protein 15A-like [K14488]
- 124893810: indole-3-acetic acid-induced protein ARG7-like [K14488]
- 124893957: auxin-responsive protein SAUR36-like [K14488]
- 107869800: auxin-responsive protein SAUR50 [K14488]
- 124895878: auxin-responsive protein SAUR50-like [K14488]
- 107855553: auxin-responsive protein SAUR20 [K14488]
- 124889391: auxin-responsive protein SAUR21-like [K14488]
- 124888461: auxin-responsive protein SAUR24-like [K14488]
- 124896833: auxin-responsive protein SAUR32-like [K14488]
- 107879557: auxin-responsive protein SAUR50-like [K14488]
- 124886511: auxin-induced protein 15A-like [K14488]
- 107875246: auxin-binding protein T92 [K27415]
- 107842719: receptor-like kinase TMK4 [K00924; EC 2.7.11.1]
- 107844641: receptor-like kinase TMK3 [K00924; EC 2.7.11.1]
- 107864344: receptor-like kinase TMK4 [K00924; EC 2.7.11.1]
- 107846389: receptor-like kinase TMK3 [K00924; EC 2.7.11.1]
- 107851024: receptor-like kinase TMK4 [K00924; EC 2.7.11.1]
- 107875681: receptor-like kinase TMK3 [K00924; EC 2.7.11.1]
- 107850702: receptor protein kinase TMK1 [K00924; EC 2.7.11.1]
- 107840346: receptor protein kinase TMK1 [K00924; EC 2.7.11.1]
- 107861622: mitogen-activated protein kinase kinase 5 [K13413; EC 2.7.12.2]
- 107873437: mitogen-activated protein kinase 3 [K20536; EC 2.7.11.24]
- 107847587: mitogen-activated protein kinase homolog NTF4 [K14512; EC 2.7.11.24]
- 107863616: mitogen-activated protein kinase homolog NTF4-like [K14512; EC 2.7.11.24]
- 107862570: tryptophan aminotransferase-related protein 2 [K16903; EC 2.6.1.99]
- 107857351: L-tryptophan--pyruvate aminotransferase 1 [K16903; EC 2.6.1.99]
- 107851600: tryptophan aminotransferase-related protein 2 [K16903; EC 2.6.1.99]
- 107846935: L-tryptophan--pyruvate aminotransferase 1 [K16903; EC 2.6.1.99]
- 107854124: LOW QUALITY PROTEIN: L-tryptophan--pyruvate aminotransferase 1-like [K16903; EC 2.6.1.99]
- 107855301: protein phosphatase 2C 51 [K14497; EC 3.1.3.16]
- 107855965: protein phosphatase 2C 51 [K14497; EC 3.1.3.16]
- 107865157: LOW QUALITY PROTEIN: probable protein phosphatase 2C 75 [K14497; EC 3.1.3.16]
- 107838983: probable protein phosphatase 2C 6 isoform X1 [K14497; EC 3.1.3.16]
- 107877952: protein phosphatase 2C 50 isoform X1 [K14497; EC 3.1.3.16]
- 107850611: protein phosphatase 2C 53 [K14497; EC 3.1.3.16]
- 107871198: protein phosphatase 2C 37 [K14497; EC 3.1.3.16]
- 107861707: protein phosphatase 2C 16-like [K14497; EC 3.1.3.16]
- 107875521: probable protein phosphatase 2C 24 [K14497; EC 3.1.3.16]
- 107877668: ATPase 6, plasma membrane-type [K01535; EC 7.1.2.1]
- 107860525: plasma membrane ATPase 1-like [K01535; EC 7.1.2.1]
- 107862484: plasma membrane ATPase 1 [K01535; EC 7.1.2.1]
- 107875939: plasma membrane ATPase 1 isoform X1 [K01535; EC 7.1.2.1]
- 107853095: plasma membrane ATPase 1 [K01535; EC 7.1.2.1]
- 107867809: plasma membrane ATPase 1 isoform X1 [K01535; EC 7.1.2.1]
- 107877967: plasma membrane ATPase 4 [K01535; EC 7.1.2.1]
- 107862007: plasma membrane ATPase 4 [K01535; EC 7.1.2.1]
- 107840811: ATPase 8, plasma membrane-type [K01535; EC 7.1.2.1]
- 107870540: histidine kinase 4 [K14489; EC 2.7.13.3]
- 107878124: histidine kinase 2 [K14489; EC 2.7.13.3]
- 107847554: histidine kinase 3 isoform X2 [K14489; EC 2.7.13.3]
- 107861794: histidine-containing phosphotransfer protein 4 isoform X1 [K14490]
- 107872576: histidine-containing phosphotransfer protein 4 [K14490]
- 107864720: histidine-containing phosphotransfer protein 4-like [K14490]
- 107865849: pseudo histidine-containing phosphotransfer protein 6 [K14490]
- 107841840: histidine-containing phosphotransfer protein 4-like [K14490]
- 107875243: histidine-containing phosphotransfer protein 1 [K14490]
- 107839518: histidine-containing phosphotransfer protein 1 [K14490]
- 107842089: histidine-containing phosphotransfer protein 1 isoform X1 [K14490]
- 107840814: two-component response regulator ARR12 [K14491]
- 107869981: two-component response regulator ARR9 isoform X1 [K14492]
- 107859144: two-component response regulator ORR10 [K14492]
- 107862455: two-component response regulator ARR5 isoform X2 [K14492]
- 107843874: two-component response regulator ORR9 [K14492]
- 107843885: two-component response regulator ORR9 [K14492]
- 107874996: two-component response regulator ARR17 [K14492]
- 107874997: two-component response regulator ARR17-like [K14492]
- 107848380: two-component response regulator ARR5 [K14492]
- 107863934: gibberellin receptor GID1B-like [K14493; EC 3.-.-.-]
- 107839517: gibberellin receptor GID1C [K14493; EC 3.-.-.-]
- 107873705: gibberellin receptor GID1B-like [K14493; EC 3.-.-.-]
- 107867191: F-box protein GID2 [K14495]
- 107870479: DELLA protein GAI [K14494]
- 107861654: DELLA protein GAI1-like [K14494]
- 107839757: transcription factor PIF3 [K12126]
- 107878077: transcription factor PIF4 [K16189]
- 107839295: abscisic acid receptor PYL8 [K14496]
- 107871127: abscisic acid receptor PYL12 [K14496]
- 107858118: abscisic acid receptor PYL12 [K14496]
- 107853624: abscisic acid receptor PYR1 [K14496]
- 107855316: abscisic acid receptor PYL9 [K14496]
- 107872884: abscisic acid receptor PYR1 [K14496]
- 107863146: abscisic acid receptor PYL8 [K14496]
- 107849724: abscisic acid receptor PYL2 [K14496]
- 107843441: abscisic acid receptor PYL4 [K14496]
- 107851395: abscisic acid receptor PYL9 [K14496]
- 124888049: abscisic acid receptor PYL4-like [K14496]
- 107868580: serine/threonine-protein kinase SAPK3 [K14498; EC 2.7.11.1]
- 107853818: serine/threonine-protein kinase SAPK7 [K14498; EC 2.7.11.1]
- 107860330: serine/threonine-protein kinase SRK2I isoform X1 [K14498; EC 2.7.11.1]
- 107867461: serine/threonine-protein kinase SAPK1 isoform X2 [K14498; EC 2.7.11.1]
- 107874885: serine/threonine-protein kinase SAPK3 isoform X2 [K14498; EC 2.7.11.1]
- 107840321: serine/threonine-protein kinase SRK2E isoform X1 [K14498; EC 2.7.11.1]
- 107839914: serine/threonine-protein kinase SRK2B [K14498; EC 2.7.11.1]
- 107856113: protein ABSCISIC ACID-INSENSITIVE 5 [K14432]
- 107854563: ABSCISIC ACID-INSENSITIVE 5-like protein 2 [K14432]
- 107856466: ABSCISIC ACID-INSENSITIVE 5-like protein 7 isoform X1 [K14432]
- 107867653: G-box-binding factor 4 isoform X2 [K14432]
- 107844057: ABSCISIC ACID-INSENSITIVE 5-like protein 2 [K14432]
- 107840274: ABSCISIC ACID-INSENSITIVE 5-like protein 7 [K14432]
- 107867155: ABSCISIC ACID-INSENSITIVE 5-like protein 5 isoform X2 [K14432]
- 107839995: bZIP transcription factor 12 isoform X2 [K14432]
- 107875685: ABSCISIC ACID-INSENSITIVE 5-like protein 2 [K14432]
- 107860942: bZIP transcription factor 27 [K14432]
- 107861308: protein FD [K14432]
- 107852024: ethylene receptor [K14509; EC 2.7.13.-]
- 107854752: ethylene receptor 1 [K14509; EC 2.7.13.-]
- 107864062: ethylene response sensor 1 [K14509; EC 2.7.13.-]
- 107871359: protein EIN4-like [K14509; EC 2.7.13.-]
- 107873245: ethylene receptor 2 [K14509; EC 2.7.13.-]
- 107850689: protein EIN4 isoform X1 [K14509; EC 2.7.13.-]
- 107864606: ethylene receptor 2 [K14509; EC 2.7.13.-]
- 107864610: ethylene receptor 2-like [K14509; EC 2.7.13.-]
- 107843193: serine/threonine-protein kinase CTR1 isoform X1 [K14510; EC 2.7.11.1]
- 107843417: serine/threonine-protein kinase CTR1 isoform X1 [K14510; EC 2.7.11.1]
- 107843641: serine/threonine-protein kinase CTR1 isoform X1 [K14510; EC 2.7.11.1]
- 107843089: ethylene-insensitive protein 2 [K14513]
- 107852951: LOW QUALITY PROTEIN: putative ETHYLENE INSENSITIVE 3-like 4 protein [K14514]
- 107852411: protein ETHYLENE INSENSITIVE 3 [K14514]
- 107874321: ETHYLENE INSENSITIVE 3-like 3 protein isoform X1 [K14514]
- 107855732: ETHYLENE INSENSITIVE 3-like 3 protein isoform X1 [K14514]
- 107849257: putative ETHYLENE INSENSITIVE 3-like 4 protein [K14514]
- 107839377: ETHYLENE INSENSITIVE 3-like 1 protein [K14514]
- 107875709: protein ETHYLENE INSENSITIVE 3 [K14514]
- 107875710: protein ETHYLENE INSENSITIVE 3 [K14514]
- 124890263: protein ETHYLENE INSENSITIVE 3-like [K14514]
- 107872845: EIN3-binding F-box protein 1 [K14515]
- 107855207: EIN3-binding F-box protein 1 [K14515]
- 107860374: EIN3-binding F-box protein 1 [K14515]
- 107840779: EIN3-binding F-box protein 1-like [K14515]
- 107872555: ethylene-response factor C3 [K14516]
- 107870958: ethylene-response factor C3 [K14516]
- 107855542: ethylene-responsive transcription factor 1B-like [K14516]
- 107866619: ethylene-response factor C3 [K14516]
- 107866338: ethylene-response factor C3-like [K14516]
- 107869903: ethylene-response factor C3 [K14516]
- 107849967: ethylene-response factor C3-like [K14516]
- 107872267: ethylene-responsive transcription factor 1B [K14516]
- 107840017: BRASSINOSTEROID INSENSITIVE 1-associated receptor kinase 1 isoform X1 [K13416; EC 2.7.10.1, 2.7.11.1]
- 107850490: systemin receptor SR160 [K13415; EC 2.7.10.1, 2.7.11.1]
- 107849576: BRI1 kinase inhibitor 1 [K14499]
- 107867146: BRI1 kinase inhibitor 1 [K14499]
- 107853277: serine/threonine-protein kinase BSK7 [K14500; EC 2.7.11.1]
- 107866817: serine/threonine-protein kinase BSK1 [K14500; EC 2.7.11.1]
- 107844110: serine/threonine-protein kinase BSK2 isoform X1 [K14500; EC 2.7.11.1]
- 107850856: serine/threonine-protein kinase BSK7 [K14500; EC 2.7.11.1]
- 107859256: shaggy-related protein kinase eta [K14502; EC 2.7.11.1]
- 107852422: shaggy-related protein kinase eta isoform X1 [K14502; EC 2.7.11.1]
- 107878423: shaggy-related protein kinase eta [K14502; EC 2.7.11.1]
- 107867043: protein BRASSINAZOLE-RESISTANT 1 [K14503]
- 107857547: BES1/BZR1 homolog protein 2 [K14503]
- 107851323: protein BRASSINAZOLE-RESISTANT 1 [K14503]
- 107860245: cyclin-D3-2 [K14505]
- 107851691: cyclin-D3-3 [K14505]
- 107840237: cyclin-D3-1 [K14505]
- 107867184: cyclin-D3-3 [K14505]
- 107844597: cyclin-D3-2-like [K14505]
- 107839284: jasmonoyl--L-amino acid synthetase JAR4 [K14506; EC 6.3.2.52]
- 107845604: jasmonoyl--L-amino acid synthetase JAR6 [K14506; EC 6.3.2.52]
- 107871102: coronatine-insensitive protein 1 [K13463]
- 107879868: protein TIFY 3B [K13464]
- 107861681: protein TIFY 10c [K13464]
- 107876275: protein TIFY 9 isoform X1 [K13464]
- 107846940: protein TIFY 6B isoform X1 [K13464]
- 107877900: protein TIFY 10A [K13464]
- 107862213: protein TIFY 6B isoform X1 [K13464]
- 107840891: protein TIFY 10A [K13464]
- 107875968: protein TIFY 6B isoform X1 [K13464]
- 107870506: protein JAZ7 [K13464]
- 107851770: protein TIFY 10b isoform X1 [K13464]
- 107850747: transcription factor MYC1 [K13422]
- 107870881: transcription factor MYC2 [K13422]
- 107872237: BTB/POZ domain and ankyrin repeat-containing protein NOOT2 [K14508]
- 107858976: BTB/POZ domain and ankyrin repeat-containing protein NPR1 [K14508]
- 107878032: BTB/POZ domain and ankyrin repeat-containing protein NPR1 [K14508]
- 107845169: regulatory protein NPR6 isoform X1 [K14508]
- 107843865: BTB/POZ domain and ankyrin repeat-containing protein NOOT2 [K14508]
- 107877960: regulatory protein NPR1 [K14508]
- 107846806: transcription factor TGA2.3 [K14431]
- 107855162: TGACG-sequence-specific DNA-binding protein TGA-1A isoform X1 [K14431]
- 107853372: transcription factor TGA2.2 [K14431]
- 107870190: TGACG-sequence-specific DNA-binding protein TGA-1A isoform X1 [K14431]
- 107843806: bZIP transcription factor TGA10 [K14431]
- 107843935: bZIP transcription factor TGA10 [K14431]
- 107843777: TGACG-sequence-specific DNA-binding protein TGA-2.1 [K14431]
- 107867576: transcription factor TGA7 [K14431]
- 107875654: transcription factor TGA2 [K14431]
- 107848489: transcription factor TGA9 isoform X1 [K14431]
- 107851448: transcription factor TGA7 [K14431]
- 107840154: basic form of pathogenesis-related protein 1 [K13449]
- 107840155: basic form of pathogenesis-related protein 1 [K13449]
- 107842907: pathogenesis-related leaf protein 6 [K13449]
- 107879914: pathogenesis-related leaf protein 4-like [K13449]
- 107879915: pathogenesis-related leaf protein 4-like [K13449]
- 107879918: pathogenesis-related protein 1A [K13449]
- 107879920: pathogenesis-related protein 1A-like [K13449]
- 107879922: pathogenesis-related protein 1B-like [K13449]
- 107879923: pathogenesis-related protein 1B-like [K13449]
- 107879924: basic form of pathogenesis-related protein 1 [K13449]
- 107879925: basic form of pathogenesis-related protein 1-like [K13449]
- 107879928: pathogenesis-related protein 1B [K13449]
- 107842209: pathogenesis-related leaf protein 4 [K13449]
- 107847110: putative phytosulfokines 6 [K27627]
- 107845098: putative phytosulfokines 6 [K27627]
- 107860960: phytosulfokines-like [K27627]
- 107861371: phytosulfokines 3-like [K27627]
- 107874649: putative phytosulfokines 6 [K27627]
- 107872586: phytosulfokines 3 [K27627]
- 107843196: putative phytosulfokines 6 [K27627]
- 107861370: phytosulfokines 3 [K27627]
- 107879934: phytosulfokines [K27627]
- 107838744: phytosulfokine receptor 1 [K27625; EC 2.7.11.1, 4.6.1.2]
- 107878646: phytosulfokine receptor 2 [K27626; EC 2.7.11.1]
- 107852251: calmodulin-7 [K02183]
- 107842961: calcium-binding protein CP1 [K02183]
- 107860522: probable calcium-binding protein CML45 [K02183]
- 107862845: calmodulin [K02183]
- 107875655: calmodulin-7 [K02183]
- 107840074: calmodulin-5/6/7/8 [K02183]
- 107844051: calmodulin [K02183]
- 107847082: calmodulin-like [K02183]
- 107843452: calmodulin-7-like [K02183]
- 107847660: calmodulin-like [K02183]
- 107867989: probable calcium-binding protein CML46 [K02183]
- 107868186: calcium-dependent protein kinase 28 isoform X2 [K13412; EC 2.7.11.1]
- 107868306: calcium-dependent protein kinase 21 [K13412; EC 2.7.11.1]
- 107872785: calcium-dependent protein kinase 11 [K13412; EC 2.7.11.1]
- 107856315: calcium-dependent protein kinase 2 [K13412; EC 2.7.11.1]
- 107868023: calcium-dependent protein kinase 11 [K13412; EC 2.7.11.1]
- 107854540: calcium-dependent protein kinase 26 isoform X1 [K13412; EC 2.7.11.1]
- 107854555: calcium-dependent protein kinase 1 [K13412; EC 2.7.11.1]
- 107866845: calcium-dependent protein kinase 29 [K13412; EC 2.7.11.1]
- 107874145: calcium-dependent protein kinase 8 [K13412; EC 2.7.11.1]
- 107853817: calcium-dependent protein kinase SK5 [K13412; EC 2.7.11.1]
- 107874931: calcium-dependent protein kinase 20-like [K13412; EC 2.7.11.1]
- 107875429: calcium-dependent protein kinase 17-like [K13412; EC 2.7.11.1]
- 107862485: calcium-dependent protein kinase 10 [K13412; EC 2.7.11.1]
- 107863939: calcium-dependent protein kinase 4 [K13412; EC 2.7.11.1]
- 107863643: calcium-dependent protein kinase 2 [K13412; EC 2.7.11.1]
- 107870305: calcium-dependent protein kinase 1 [K13412; EC 2.7.11.1]
- 107859878: calcium-dependent protein kinase 18 [K13412; EC 2.7.11.1]
- 107842692: calcium-dependent protein kinase 13 [K13412; EC 2.7.11.1]
- 107873402: calcium-dependent protein kinase 13 [K13412; EC 2.7.11.1]
- 107848005: calcium-dependent protein kinase 7 [K13412; EC 2.7.11.1]
- 107844061: calcium-dependent protein kinase 20-like [K13412; EC 2.7.11.1]
- 107850656: calcium-dependent protein kinase 17 isoform X1 [K13412; EC 2.7.11.1]
- 107850672: calcium-dependent protein kinase 1 [K13412; EC 2.7.11.1]
- 107845820: calcium-dependent protein kinase 26 [K13412; EC 2.7.11.1]
- 107843919: calcium-dependent protein kinase 32-like [K13412; EC 2.7.11.1]
- 107839378: calcium and calcium/calmodulin-dependent serine/threonine-protein kinase [K13412; EC 2.7.11.1]
- 107840661: calcium-dependent protein kinase 5 [K13412; EC 2.7.11.1]
- 107875749: calcium-dependent protein kinase 24 [K13412; EC 2.7.11.1]
- 107858467: calcium-dependent protein kinase isoform X1 [K13412; EC 2.7.11.1]
- 107854315: calcium-dependent protein kinase 17-like [K13412; EC 2.7.11.1]
- 107860320: CDPK-related kinase 5 [K13412; EC 2.7.11.1]
- 107844004: CDPK-related kinase 1 [K13412; EC 2.7.11.1]
- 107840315: CDPK-related kinase 5 [K13412; EC 2.7.11.1]
- 107839328: CDPK-related kinase 3 [K13412; EC 2.7.11.1]
- 107863055: CDPK-related kinase 4 isoform X1 [K13412; EC 2.7.11.1]
- 107870135: glutamine synthetase cytosolic isozyme 1-1 [K01915; EC 6.3.1.2]
- 107870519: glutamine synthetase [K01915; EC 6.3.1.2]
- 107870965: glutamine synthetase isoform X1 [K01915; EC 6.3.1.2]
- 107841845: glutamine synthetase, chloroplastic [K01915; EC 6.3.1.2]
- 107877528: cyclic nucleotide-gated ion channel 17 [K27629]
- 107854704: probable indole-3-pyruvate monooxygenase YUCCA10 [K11816; EC 1.14.13.168]
- 107866587: probable indole-3-pyruvate monooxygenase YUCCA3 [K11816; EC 1.14.13.168]
- 107839093: indole-3-pyruvate monooxygenase YUCCA6 [K11816; EC 1.14.13.168]
- 107863974: probable indole-3-pyruvate monooxygenase YUCCA10 isoform X1 [K11816; EC 1.14.13.168]
- 107874575: probable indole-3-pyruvate monooxygenase YUCCA9 [K11816; EC 1.14.13.168]
- 107874836: probable indole-3-pyruvate monooxygenase YUCCA4 [K11816; EC 1.14.13.168]
- 107873630: probable indole-3-pyruvate monooxygenase YUCCA8 [K11816; EC 1.14.13.168]
- 107875542: U-box domain-containing protein 13 isoform X1 [K27628; EC 2.3.2.27]
- 107847781: U-box domain-containing protein 13 [K27628; EC 2.3.2.27]
